Cellular respiration > oxidative phosphorylation > ATP synthase complex > peripheral MF1 subcomplex > subunit delta/OSCP
Petunia axillaris, MapMan bin assignment (PLAZA 5.0)

Identifier: 2.4.6.2.4
Parent bin: Cellular respiration > oxidative phosphorylation > ATP synthase complex > peripheral MF1 subcomplex

Genes assigned to this bin (1):
- Peaxi162Scf00428g00211
